Organism: Acerihabitans arboris. Proteins placed by automatic annotation (unreviewed entries).

Sub-pathway: AMP from IMP
Step 1 of 2: adenylosuccinate synthase (EC 6.3.4.4). Genes: purA (GRH90_01455, A0A845SFF6)
  IMP + L-aspartate + GTP = N(6)-(1,2-dicarboxyethyl)-AMP + GDP + phosphate + 2 H(+) [RHEA:15753]
Step 2 of 2: adenylosuccinate lyase (EC 4.3.2.2). Genes: purB (GRH90_03825, A0A845SGY4)
  (2S)-2-[5-amino-1-(5-phospho-beta-D-ribosyl)imidazole-4-carboxamido]succinate = 5-amino-1-(5-phospho-beta-D-ribosyl)imidazole-4-carboxamide + fumarate [RHEA:23920]
  N(6)-(1,2-dicarboxyethyl)-AMP = fumarate + AMP [RHEA:16853]

Not placed at a step:
Other members. Genes: GRH90_01725 (A0A845SEH3)

Pathway: AMP biosynthesis via de novo pathway (purine metabolism) in Acerihabitans arboris.
